Heme biosynthesis in Desulfobacula toluolica Tol2

Genome GCF_000307105.1 (Thermodesulfobacteriota); 10 of 14 orthologous groups present.

- GlnS, Glutamyl-tRNA synthetase (COG0008; EC 6.1.1.17): TOL2_RS05955 (WP_014956611.1, 582 aa), TOL2_RS18005 (WP_014958724.1, 467 aa)
  tRNA(Glu) + L-glutamate + ATP = L-glutamyl-tRNA(Glu) + AMP + diphosphate
- HemA, Glutamyl-tRNA reductase (COG0373; EC 1.2.1.70): TOL2_RS04725 (WP_014956385.1, 425 aa), TOL2_RS04790 (WP_014956397.1, 336 aa)
  (S)-4-amino-5-oxopentanoate + tRNA(Glu) + NADP(+) = L-glutamyl-tRNA(Glu) + NADPH + H(+)
- HemL, Glutamate-1-semialdehyde aminotransferase (COG0001; EC 5.4.3.8): TOL2_RS09745 (WP_014957321.1, 445 aa), TOL2_RS10130 (WP_014957380.1, 427 aa)
  (S)-4-amino-5-oxopentanoate = 5-aminolevulinate
- HemB, Delta-aminolevulinic acid dehydratase (porphobilinogen synthase) (COG0113; EC 4.2.1.24): TOL2_RS11890 (WP_014957684.1, 324 aa)
  2 5-aminolevulinate = porphobilinogen + 2 H2O + H(+)
- HemC, Porphobilinogen deaminase (COG0181; EC 2.5.1.61): TOL2_RS05815 (WP_014956583.1, 310 aa)
  4 porphobilinogen + H2O = hydroxymethylbilane + 4 NH4(+)
- HemD, Uroporphyrinogen-III synthase (COG1587; EC 4.2.1.75): TOL2_RS05810 (WP_014956582.1, 510 aa)
  hydroxymethylbilane = uroporphyrinogen III + H2O
- HemE, Uroporphyrinogen-III decarboxylase (COG0407; EC 4.1.1.37): TOL2_RS15200 (WP_014958208.1, 358 aa)
  uroporphyrinogen III + 4 H(+) = coproporphyrinogen III + 4 CO2
- HemN, Coproporphyrinogen III oxidase, SAM-dependent (COG0635; EC 1.3.98.3): TOL2_RS06775 (WP_014956771.1, 380 aa)
  coproporphyrinogen III + 2 S-adenosyl-L-methionine = protoporphyrinogen IX + 2 5'-deoxyadenosine + 2 L-methionine + 2 CO2
- FldA, Protoporphyrinogen IX dehydrogenase (menaquionone) (COG0716; EC 1.3.5.3): TOL2_RS00245 (WP_014955568.1, 146 aa), TOL2_RS17640 (WP_014958652.1, 147 aa)
  protoporphyrinogen IX + 3 a quinone = protoporphyrin IX + 3 a quinol
- CysG2, Siroheme synthase (precorrin-2 oxidase/ferrochelatase domain) (COG1648; EC 1.3.1.76): TOL2_RS04715 (WP_014956383.1, 222 aa)
  precorrin-2 + NAD(+) = sirohydrochlorin + NADH + 2 H(+)
Not found in this genome: HemF (COG0408), HemY (COG1232), HemJ (COG1981), HemH (COG0276)
